One subsystem of EMBL GEMs Pseudospirillum japonicum DSM 7165, a genome-scale metabolic model of Pseudospirillum japonicum DSM 7165: 3 reactions and 2 genes.
The model file names no subsystems; reactions are grouped by the subsystem or pathway that their identifiers have in BiGG, VMH, KEGG or MetaCyc, so a group may be only a fragment of its pathway.

- L-Homoserine + NAD+ ⇌ L-Aspartate 4-semialdehyde + H+ + NADH in the cytosol. HSDx (EC 1.1.1.3), encoded by WP_093310967.1.
- L-Allo-threonine → Acetaldehyde + Glycine in the cytosol. L-allo-Threonine Aldolase (EC 4.1.2.5), encoded by WP_093308891.1.
- L-Threonine → Acetaldehyde + Glycine in the cytosol. Threonine aldolase (EC 4.1.2.5), encoded by WP_093308891.1.

Subsystem: Glycine, serine, alanine, and threonine metabolism